Cell wall polysaccharide biosynthesis in Rhodococcus wratislaviensis

Class: Cell wall biogenesis. Proteins placed by automatic annotation (unreviewed entries).

Other members. Genes: Rhow_000980 (A0A402C375)
